UMP biosynthesis via salvage pathway in Ligilactobacillus apodemi DSM 16634 = JCM 16172

Class: Pyrimidine metabolism. Proteins placed by automatic annotation (unreviewed entries).

Sub-pathway: UMP from uracil
Step 1 of 1: uracil phosphoribosyltransferase (EC 2.4.2.9). Genes: upp (FC32_GL001497, A0A0R1U008)
  UMP + diphosphate = 5-phospho-alpha-D-ribose 1-diphosphate + uracil [RHEA:13017]

Sub-pathway: UMP from uridine
Step 1 of 1: uridine/cytidine kinase (EC 2.7.1.48). Genes: udk (FC32_GL001004, A0A0R1TQM3)
  uridine + ATP = UMP + ADP + H(+) [RHEA:16825]
  cytidine + ATP = CMP + ADP + H(+) [RHEA:24674]
